Organism: Anthoceros agrestis
Source: MapMan bin assignment (PLAZA 5.0)

Transporter (1):
AagrBONN_evm.TU.Sc2ySwM_117.433

MapMan bin: Nutrient uptake > nitrogen assimilation > nitrate uptake system
Identifier: 25.1.2
Parent bin: Nutrient uptake > nitrogen assimilation
Child terms with annotated genes: Nutrient uptake > nitrogen assimilation > nitrate uptake system > nitrate transporter (NRT2) (1)
